EMBL GEMs Clostridium merdae Marseille P2953: Methylglyoxal Metabolism
Organism: Clostridium merdae Marseille P2953
4 reactions and 5 genes.
The model file names no subsystems; reactions are grouped by the subsystem or pathway that their identifiers have in BiGG, VMH, KEGG or MetaCyc, so a group may be only a fragment of its pathway.

reaction | equation | compartment | EC | gene rule | PMID
MGSA: Methylglyoxal synthase | Dihydroxyacetone phosphate => Methylglyoxal + Phosphate | cytosol | 4.2.3.3 | WP_085831847.1 or WP_085833766.1 (can also be spontaneous) | -
ALR2: Aldose reductase (methylglyoxal) | H+ + Methylglyoxal + Nicotinamide adenine dinucleotide phosphate - reduced => Acetol + Nicotinamide adenine dinucleotide phosphate | cytosol | 1.1.1.- | WP_085832331.1 | -
LGTHL: Lactoylglutathione lyase | Reduced glutathione + Methylglyoxal => (R)-S-Lactoylglutathione | cytosol | 4.4.1.5 | WP_085832733.1 | -
GLYOX: Hydroxyacylglutathione hydrolase | H2O + (R)-S-Lactoylglutathione => Reduced glutathione + H+ + D-Lactate | cytosol | 3.1.2.6 | WP_085833026.1 | -